Pathway: beta-Alanine metabolism - Etheostoma cragini (Arkansas darter)
KEGG pathway ecra00410
Organism: Etheostoma cragini (Arkansas darter) (Eukaryotes > Animals > Fishes > other Teleostei)
Genes are placed on KEGG's reference pathway by orthology. The organism may not use every step.
Class: Metabolism > Metabolism of other amino acids

Pyrimidine degradation, uracil => beta-alanine, thymine => 3-aminoisobutanoate (module M00046, complete in this genome)
Step 1: Uracil <=> 5,6-Dihydrouracil. 5,6-Dihydrouracil + NADP+ <=> Uracil + NADPH + H+ (R00978, EC 1.3.1.2). Catalysed by dihydropyrimidine dehydrogenase (NADP+): dpydb (117954432).
Step 2: 5,6-Dihydrouracil <=> 3-Ureidopropionate. 5,6-Dihydrouracil + H2O <=> 3-Ureidopropionate (R02269, EC 3.5.2.2). Catalysed by dihydropyrimidinase: dpys (117946151).
Step 3: 3-Ureidopropionate <=> beta-Alanine. 3-Ureidopropionate + H2O <=> beta-Alanine + CO2 + Ammonia (R00905, EC 3.5.1.6). Catalysed by beta-ureidopropionase: upb1 (117945089).
Step 4: New starting compound: Thymine => (R)-5,6-Dihydrothymine. (R)-5,6-Dihydrothymine + NADP+ <=> Thymine + NADPH + H+ (R01415, EC 1.3.1.2). Catalysed by dihydropyrimidine dehydrogenase (NADP+): dpydb.
Step 5: (R)-5,6-Dihydrothymine => (R)-3-Ureidoisobutyrate. (R)-5,6-Dihydrothymine + H2O <=> (R)-3-Ureidoisobutyrate (R03055, EC 3.5.2.2). Catalysed by dihydropyrimidinase: dpys.
Step 6: (R)-3-Ureidoisobutyrate => (R)-3-Amino-2-methylpropanoate. (R)-3-Ureidoisobutyrate + H2O <=> (R)-3-Amino-2-methylpropanoate + CO2 + Ammonia (R04666, EC 3.5.1.6). Catalysed by beta-ureidopropionase: upb1.

Malonate semialdehyde pathway, propanoyl-CoA => acetyl-CoA (module M00013, partly present)
Step 1: Propanoyl-CoA <=> Propenoyl-CoA. Electron-transferring flavoprotein + Propanoyl-CoA <=> Reduced electron-transferring flavoprotein + Propenoyl-CoA (R04432, EC 1.3.8.1). Catalysed by butyryl-CoA dehydrogenase: acads (117958981). Alternatively: Propanoyl-CoA + Oxygen <=> Propenoyl-CoA + Hydrogen peroxide (R12356, EC 1.3.3.6). Catalysed by acyl-CoA oxidase: acox3 (117934874), 117935220, acox1 (117960901).
Step 2: Propenoyl-CoA <=> 3-Hydroxypropionyl-CoA. 3-Hydroxypropionyl-CoA <=> Propenoyl-CoA + H2O (R03045, EC 4.2.1.17). Catalysed by enoyl-CoA hydratase: echs1 (117960247); enoyl-CoA hydratase / 3-hydroxyacyl-CoA dehydrogenase / 3,2-trans-enoyl-CoA isomerase: ehhadh (117953467); enoyl-CoA hydratase / long-chain 3-hydroxyacyl-CoA dehydrogenase: hadhab (117935938).
Step 3: 3-Hydroxypropionyl-CoA <=> 3-Hydroxypropanoate. 3-Hydroxypropanoate + CoA <=> 3-Hydroxypropionyl-CoA + H2O (R03158, EC 3.1.2.4). Catalysed by 3-hydroxyisobutyryl-CoA hydrolase: hibch (117952822).
Step 4: 3-Hydroxypropanoate <=> 3-Oxopropanoate. Reaction R01608. No gene is listed for this step.
Step 5: 3-Oxopropanoate => Acetyl-CoA. 3-Oxopropanoate + CoA + NAD+ <=> Acetyl-CoA + CO2 + NADH + H+ (R00705, EC 1.2.1.18, 1.2.1.27). Catalysed by malonate-semialdehyde dehydrogenase (acetylating) / methylmalonate-semialdehyde dehydrogenase: aldh6a1 (117935783), 117961336. Alternatively: 3-Oxopropanoate + CoA + NADP+ <=> Acetyl-CoA + CO2 + NADPH + H+ (R00706, EC 1.2.1.18). Catalysed by malonate-semialdehyde dehydrogenase (acetylating) / methylmalonate-semialdehyde dehydrogenase: aldh6a1, 117961336.

Further reactions
- beta-Alanine <=> 3-Oxopropanoate. beta-Alanine + 2-Oxoglutarate <=> 3-Oxopropanoate + L-Glutamate (R00908, EC 2.6.1.19). Catalysed by 4-aminobutyrate aminotransferase / (S)-3-amino-2-methylpropionate transaminase: abat (117958625).
- Carnosine => beta-Alanine + L-Histidine. Carnosine + H2O <=> beta-Alanine + L-Histidine (R01166, EC 3.4.13.18). Catalysed by cytosolic nonspecific dipeptidase: cndp2 (117957039).
- L-Aspartate => beta-Alanine. L-Aspartate <=> beta-Alanine + CO2 (R00489, EC 4.1.1.11, 4.1.1.15). Catalysed by glutamate decarboxylase: gad2 (117937530), 117952616, gad3 (117954609), 117954888; sulfinoalanine decarboxylase / aspartate 1-decarboxylase: csad (117947154).
- Malonyl-CoA => Acetyl-CoA. Malonyl-CoA <=> Acetyl-CoA + CO2 (R00233, EC 4.1.1.9). Catalysed by malonyl-CoA decarboxylase: mlycd (117949191).
- Spermine => Spermidine + 3-Aminopropanal. Spermine + Oxygen + H2O <=> Spermidine + 3-Aminopropanal + Hydrogen peroxide (R09076, EC 1.5.3.16). Catalysed by spermine oxidase: smox (117955359).
- 3-Aminopropanal => beta-Alanine. 3-Aminopropanal + NAD+ + H2O <=> beta-Alanine + NADH + H+ (R00904, EC 1.2.1.3, 1.2.1.5). Catalysed by aldehyde dehydrogenase (NAD+): aldh3a2b (117955116), aldh16a1 (117957696), 117946635, 117942112; aldehyde dehydrogenase (NAD(P)+): aldh3b4 (117944193), aldh3b1 (117957645); aldehyde dehydrogenase family 9 member A1: 117953527, aldh9a1b (117953994); aldehyde dehydrogenase family 7 member A1: aldh7a1 (117950645).
- 4-Aminobutyraldehyde => 4-Aminobutanoate. 4-Aminobutyraldehyde + NAD+ + H2O <=> 4-Aminobutanoate + NADH + H+ (R02549, EC 1.2.1.3). Catalysed by aldehyde dehydrogenase (NAD+): aldh3a2b, aldh16a1, 117946635, 117942112; aldehyde dehydrogenase family 9 member A1: 117953527, aldh9a1b; aldehyde dehydrogenase family 7 member A1: aldh7a1.
- 1,3-Diaminopropane => 3-Aminopropanal. 1,3-Diaminopropane + Oxygen + H2O <=> 3-Aminopropanal + Ammonia + Hydrogen peroxide (R03139, EC 1.4.3.21). Catalysed by primary-amine oxidase: aoc2 (117957909).

Compounds on the reference map, across all species
Acetyl-CoA; L-Aspartate; Malonyl-CoA; beta-Alanine; Propanoyl-CoA; Uracil; L-Histidine; 3-Oxopropanoate; Spermidine; 4-Aminobutanoate; Malonate; Carnosine; 5,6-Dihydrouracil; 4-Aminobutyraldehyde; Spermine; Propynoate; Pantothenate; Propenoyl-CoA; 1,3-Diaminopropane; 3-Hydroxypropanoate; N-Acetyl-beta-alanine; beta-Alanyl-N(pi)-methyl-L-histidine; beta-Alanyl-CoA; 3-Ureidopropionate; D-4'-Phosphopantothenate; Quinolinate; beta-Alanyl-L-arginine; beta-Alanyl-L-lysine; 3-Aminopropanal; 3-Hydroxypropionyl-CoA; beta-Nitropropanoate; 3-Aminopropiononitrile

Modules complete in this genome
- Pyrimidine degradation, uracil => beta-alanine, thymine => 3-aminoisobutanoate (M00046)

Related pathways
- Fatty acid biosynthesis; Pyrimidine metabolism; Alanine, aspartate and glutamate metabolism; Arginine and proline metabolism; Propanoate metabolism; Pantothenate and CoA biosynthesis
